Organism: Lacipirellula parvula PX69, genome GCF_009177095.1 (Planctomycetota); 4 of 8 orthologous groups of one pathway present.

- PdxB, 4-phosphoerythronate dehydrogenase (COG1052; EC 1.1.1.290): PLANPX_RS04435 (WP_152097562.1, 320 aa), PLANPX_RS06695 (WP_152097988.1, 335 aa), PLANPX_RS14580 (WP_152099440.1, 331 aa)
- dxs, Deoxyxylulose-5-phosphate synthase (COG1154; EC 2.2.1.7): PLANPX_RS16280 (WP_152099751.1, 631 aa)
- pdxA, 4-hydroxy-L-threonine phosphate dehydrogenase PdxA (COG1995; EC 1.1.1.262): PLANPX_RS19920 (WP_152100423.1, 354 aa)
- pdxJ, Pyridoxine 5'-phosphate synthase PdxJ (COG0854; EC 2.6.99.2): PLANPX_RS11905 (WP_152098947.1, 240 aa)
Not found in this genome: pdxK (COG2240), pdxH (COG0259), SNZ1 (COG0214), SNZ2 (COG0311)

Pathway or system: Pyridoxal phosphate biosynthesis.
